Glyoxylate cycle in Penicillium italicum

Class: Carbohydrate metabolism. Proteins placed by automatic annotation (unreviewed entries).

Sub-pathway: (S)-malate from isocitrate
Step 2 of 2: malate synthase (EC 2.3.3.9). Genes: PITC_002830 (A0A0A2KZL6)
  glyoxylate + acetyl-CoA + H2O = (S)-malate + CoA + H(+) [RHEA:18181]
